L-alanine degradation via transaminase pathway in Panthera tigris altaica

Class: Amino-acid degradation. Proteins placed by automatic annotation (unreviewed entries).

Sub-pathway: pyruvate from L-alanine
Step 1 of 1: alanine transaminase (EC 2.6.1.2). Genes: ENSPTIG00000011669.1 (A0A8C9K032)
  L-alanine + 2-oxoglutarate = pyruvate + L-glutamate [RHEA:19453]
